N(7)-methylguanine-tRNA biosynthesis in Halomonas nitroreducens

Class: tRNA modification. Proteins placed by automatic annotation (unreviewed entries).

Member: tRNA (guanine(46)-N(7))-methyltransferase (EC 2.1.1.33). Genes: trmB (EKG36_05625, A0A431V5J0)
  guanosine(46) in tRNA + S-adenosyl-L-methionine = N(7)-methylguanosine(46) in tRNA + S-adenosyl-L-homocysteine [RHEA:42708]
